triclosan resistance

Organism: Lactococcus lactis 1064-C11
Source: Lactococcus_lactis_1064_C11_PGDB PathoLogic 1.0 (computationally predicted pathway/genome database)

Identifier: PWY-7096
Pathway class: Antibiotic Resistance
Evidence: computational

Reaction steps:
1. a 2,3,4-saturated fatty acyl-[acp] + NAD+ => a trans-2-enoyl-[acyl-carrier protein] + NADH + H+ (EC 1.3.1; RXN-17126)
   enzyme: Enoyl-[acyl-carrier-protein] reductase [NADH] FabI, encoded by fabI (PPHIGDPK_00698)

Genes (1): fabI
